Glycolate biosynthesis in Sinobacterium caligoides

Class: Organic acid metabolism. Proteins placed by automatic annotation (unreviewed entries).

Sub-pathway: glycolate from 2-phosphoglycolate
Step 1 of 1: phosphoglycolate phosphatase (EC 3.1.3.18). Genes: EDC56_1983 (A0A3N2DP07)
  2-phosphoglycolate + H2O = glycolate + phosphate [RHEA:14369]
